Glycolysis in Thermotoga petrophila RKU-10

Class: Carbohydrate degradation. Proteins placed by automatic annotation (unreviewed entries).

Sub-pathway: D-glyceraldehyde 3-phosphate and glycerone phosphate from D-glucose
Step 2 of 4: glucose-6-phosphate isomerase (EC 5.3.1.9). Genes: pgi (Tnap_1418, D2C446)
  alpha-D-glucose 6-phosphate = beta-D-fructose 6-phosphate [RHEA:11816]
Step 3 of 4: diphosphate--fructose-6-phosphate 1-phosphotransferase (EC 2.7.1.90). Genes: pfp (Tnap_0921, D2C7S5)
  beta-D-fructose 6-phosphate + diphosphate = beta-D-fructose 1,6-bisphosphate + phosphate + H(+) [RHEA:13613]
Step 3 of 4: 6-phosphofructokinase (EC 2.7.1.11). Genes: pfkA (Tnap_0839, D2C7J5)
  beta-D-fructose 6-phosphate + ATP = beta-D-fructose 1,6-bisphosphate + ADP + H(+) [RHEA:16109]

Sub-pathway: D-glyceraldehyde 3-phosphate from glycerone phosphate
Step 1 of 1: triose-phosphate isomerase (EC 5.3.1.1). Genes: tpiA (Tnap_0486, D2C6J6)
  D-glyceraldehyde 3-phosphate = dihydroxyacetone phosphate [RHEA:18585]

Sub-pathway: pyruvate from D-glyceraldehyde 3-phosphate
Step 2 of 5: phosphoglycerate kinase (EC 2.7.2.3). Genes: pgk (Tnap_0485, D2C6J5)
  (2R)-3-phosphoglycerate + ATP = (2R)-3-phospho-glyceroyl phosphate + ADP [RHEA:14801]
Step 3 of 5: phosphoglycerate mutase (2,3-diphosphoglycerate-dependent) (EC 5.4.2.11); phosphoglycerate mutase (2,3-diphosphoglycerate-independent) (EC 5.4.2.12). Genes: apgM (Tnap_1040, D2C841)
  (2R)-2-phosphoglycerate = (2R)-3-phosphoglycerate [RHEA:15901]
Step 4 of 5: phosphopyruvate hydratase (EC 4.2.1.11). Genes: eno (Tnap_0050, D2C5C2)
  (2R)-2-phosphoglycerate = phosphoenolpyruvate + H2O [RHEA:10164]
Step 5 of 5: pyruvate kinase (EC 2.7.1.40). Genes: Tnap_0838 (D2C7J4)
  pyruvate + ATP = phosphoenolpyruvate + ADP + H(+) [RHEA:18157]
